Carbohydrate-active enzymes of one genome, by CAZy family (locus or protein name [GenBank protein]).
Glycoside Hydrolases (GH) in 146 proteins; GlycosylTransferases (GT) in 80 proteins; Polysaccharide Lyases (PL) in 4 proteins; Carbohydrate Esterases (CE) in 12 proteins; Auxiliary Activitys (AA) in 4 proteins; Carbohydrate-Binding Modules (CBM) in 74 proteins

GH1
  ORF [CTQ93981.1]
  ORF [CTQ91582.1]
  ORF [CTQ95080.1]
GH2
  ORF [CTQ90235.1]
  ORF [CTQ89251.1]
  ORF [CTQ92725.1]
  ORF [CTQ88348.1]
  ORF [CTQ96467.1]
  ORF [CTQ89417.1]
GH2+CBM42+CBM42
  ORF [CTQ89108.1]
GH3
  ORF [CTQ91070.1]
  ORF [CTQ94364.1]
  ORF [CTQ93291.1]
GH4
  ORF [CTQ88483.1]
  ORF [CTQ97601.1]
  ORF [CTQ92285.1]
GH5
  ORF [CTQ90645.1]
  ORF [CTQ91713.1]
GH6
  ORF [CTQ95463.1]
GH9
  ORF [CTQ92705.1]
GH13
  ORF [CTQ92347.1]
  ORF (fragment) [CTQ96403.1]
  ORF [CTQ98371.1]
  ORF [CTQ96815.1]
  ORF [CTQ92346.1]
  ORF [CTQ96094.1]
GH15
  ORF [CTQ92303.1]
  ORF [CTQ94499.1]
  ORF (fragment) [CTQ91217.1]
  ORF [CTQ94210.1]
  ORF [CTQ91197.1]
GH16
  ORF [CTQ89240.1]
GH16+CBM13
  ORF [CTQ91590.1]
GH18
  ORF [CTQ95852.1]
  ORF [CTQ90187.1]
  ORF [CTQ93481.1]
  ORF [CTQ89034.1]
  ORF [CTQ88266.1]
  ORF [CTQ90188.1]
  ORF [CTQ91848.1]
GH18+CBM16
  ORF [CTQ90146.1]
GH18+CBM5
  ORF [CTQ91410.1]
  ORF [CTQ91764.1]
GH19
  ORF [CTQ92810.1]
GH20
  ORF [CTQ92302.1]
  ORF [CTQ90722.1]
  ORF [CTQ90930.1]
  ORF [CTQ99406.1]
  ORF [CTQ94962.1]
GH20+CBM32
  ORF [CTQ98112.1]
GH23
  ORF [CTQ90339.1]
GH25
  ORF [CTQ92415.1]
  ORF [CTQ93652.1]
GH26
  ORF [CTQ92297.1]
  ORF [CTQ93511.1]
GH27
  ORF [CTQ96589.1]
GH27+CBM51
  ORF [CTQ91653.1]
  ORF [CTQ92353.1]
  ORF [CTQ96402.1]
GH28
  ORF [CTQ95935.1]
  ORF [CTQ95627.1]
  ORF [CTQ89839.1]
  ORF [CTQ91028.1]
GH29
  ORF [CTQ88403.1]
  ORF [CTQ92659.1]
  ORF [CTQ91563.1]
GH30+CBM13
  ORF [CTQ97110.1]
GH31+CBM32
  ORF [CTQ97265.1]
GH33
  ORF [CTQ89520.1]
GH35
  ORF [CTQ97109.1]
GH35+CBM13
  ORF [CTQ97851.1]
GH36
  ORF [CTQ94865.1]
  ORF [CTQ96591.1]
  ORF [CTQ90720.1]
GH38
  ORF [CTQ89044.1]
GH39
  ORF [CTQ90643.1]
GH43+CBM35
  ORF [CTQ97048.1]
GH46
  ORF [CTQ90061.1]
GH55
  ORF [CTQ95487.1]
GH57
  ORF [CTQ92324.1]
GH64
  ORF [CTQ91470.1]
GH64+CBM13
  ORF [CTQ94696.1]
GH65
  ORF [CTQ93755.1]
GH73
  ORF [CTQ91393.1]
GH75
  ORF [CTQ95924.1]
GH76
  ORF [CTQ95974.1]
  ORF [CTQ93737.1]
GH77
  ORF [CTQ96813.1]
GH81
  ORF [CTQ92717.1]
GH84
  ORF [CTQ98152.1]
GH85
  ORF [CTQ95793.1]
GH89+CBM108
  ORF [CTQ92611.1]
GH92
  ORF [CTQ92368.1]
  ORF [CTQ88294.1]
GH92+CBM13
  ORF [CTQ89021.1]
GH93
  ORF [CTQ97729.1]
GH94
  ORF (fragment) [CTQ95504.1]
GH95
  ORF [CTQ94082.1]
  ORF [CTQ94735.1]
  ORF [CTQ96400.1]
GH99
  ORF [CTQ91594.1]
GH105
  ORF [CTQ95934.1]
GH109
  ORF [CTQ95928.1]
GH114
  ORF (fragment) [CTQ88474.1]
  ORF [CTQ88473.1]
GH123
  ORF [CTQ90302.1]
GH128+GHnc
  ORF [CTQ98451.1]
GH141
  ORF [CTQ88298.1]
GH166
  Extracellular Matrix protein PelA [CTQ95275.1]
GH171
  alternate gene name: yzbB [CTQ94363.1]
GH172
  ORF [CTQ91040.1]
GH178
  ORF (fragment) [CTQ91033.1]
GH183
  Basic proline-rich protein (fragment) [CTQ94969.1]
GH184
  ORF [CTQ91119.1]
  ORF [CTQ99256.1]
  lipoprotein [CTQ95334.1]
GHnc
  ORF [CTQ99381.1]
  ORF [CTQ95014.1]
  ORF [CTQ90207.1]
  ORF [CTQ93689.1]
  ORF [CTQ95028.1]
  ORF [CTQ89572.1]
  ORF [CTQ91743.1]
  ORF [CTQ88484.1]
  ORF [CTQ88897.1]
  ORF [CTQ90378.1]
GHnc+CBM50
  ORF [CTQ94630.1]
GT1
  ORF [CTQ89489.1]
  ORF [CTQ97757.1]
  ORF [CTQ95531.1]
  ORF [CTQ91573.1]
  ORF [CTQ97189.1]
  ORF [CTQ91493.1]
  ORF [CTQ98070.1]
  ORF [CTQ91494.1]
  ORF [CTQ95583.1]
  ORF [CTQ92057.1]
  ORF [CTQ91575.1]
  ORF [CTQ96546.1]
  ORF [CTQ88830.1]
GT2
  ORF [CTQ93487.1]
  ORF [CTQ94878.1]
  ORF [CTQ90201.1]
  ORF [CTQ95642.1]
  ORF [CTQ88728.1]
  ORF [CTQ98100.1]
  ORF [CTQ94167.1]
  ORF [CTQ94245.1]
  ORF [CTQ92878.1]
  ORF [CTQ94137.1]
  ORF [CTQ96613.1]
  ORF [CTQ92864.1]
  ORF [CTQ96601.1]
  ORF [CTQ93483.1]
  ORF [CTQ99377.1]
  ORF [CTQ94159.1]
  ORF [CTQ92874.1]
GT2+GTnc
  ORF [CTQ92880.1]
GT4
  ORF (fragment) [CTQ93507.1]
  ORF [CTQ98360.1]
  ORF [CTQ93369.1]
  ORF [CTQ93434.1]
  ORF [CTQ89949.1]
  ORF [CTQ89302.1]
  ORF [CTQ92877.1]
  ORF [CTQ95279.1]
  ORF [CTQ96413.1]
  ORF [CTQ93506.1]
  ORF [CTQ93486.1]
  ORF [CTQ98701.1]
  ORF [CTQ93370.1]
  ORF [CTQ93512.1]
  ORF [CTQ92325.1]
  ORF [CTQ95195.1]
  ORF [CTQ92881.1]
  ORF [CTQ91031.1]
  ORF [CTQ98289.1]
  ORF [CTQ93497.1]
  ORF [CTQ92876.1]
GT20
  ORF [CTQ94500.1]
GT26
  ORF [CTQ93502.1]
GT28
  ORF [CTQ89182.1]
  ORF [CTQ94929.1]
  ORF [CTQ91876.1]
GT35
  ORF [CTQ92342.1]
GT39
  ORF [CTQ94967.1]
GT51
  ORF [CTQ88813.1]
  ORF [CTQ92036.1]
  ORF [CTQ97845.1]
  ORF [CTQ93857.1]
  ORF [CTQ94323.1]
GT81
  ORF [CTQ95177.1]
GT87
  ORF [CTQ90826.1]
  ORF [CTQ92899.1]
  ORF [CTQ90489.1]
  ORF [CTQ90825.1]
GT119
  Cell division protein FtsW [CTQ91877.1]
  Cell division protein FtsW [CTQ93971.1]
GTnc
  ORF [CTQ93496.1]
  ORF [CTQ93510.1]
GTnc+GT4
  ORF [CTQ94024.1]
  ORF [CTQ93509.1]
PL6
  ORF [CTQ96291.1]
PL8+CBM96
  ORF [CTQ98772.1]
PL31
  Type IV pilus biogenesis protein PilO [CTQ89338.1]
PLnc
  ORF [CTQ97805.1]
CE3+CBM13
  ORF [CTQ98771.1]
CE4
  ORF [CTQ97099.1]
CE4+GT2
  ORF [CTQ96981.1]
  ORF [CTQ94241.1]
CE7
  ORF [CTQ89547.1]
CE9
  ORF [CTQ93720.1]
  ORF [CTQ94554.1]
CE11
  ORF [CTQ98257.1]
CE14
  ORF [CTQ96600.1]
  ORF [CTQ95161.1]
  ORF [CTQ95088.1]
  ORF (fragment) [CTQ92127.1]
AA10
  ORF [CTQ88404.1]
  ORF [CTQ95516.1]
  ORF [CTQ92707.1]
AA10+CBM12
  ORF [CTQ97492.1]
CBM2
  ORF [CTQ98742.1]
CBM2+GH18
  ORF [CTQ96890.1]
  ORF (fragment) [CTQ93585.1]
  ORF [CTQ89842.1]
  ORF [CTQ89652.1]
CBM5
  ORF [CTQ89286.1]
  ORF [CTQ90170.1]
  ORF [CTQ90359.1]
  ORF [CTQ90342.1]
CBM6
  ORF [CTQ88970.1]
  ORF [CTQ95988.1]
  ORF [CTQ89373.1]
CBM6+CBM32
  ORF [CTQ97685.1]
CBM12
  ORF [CTQ97489.1]
CBM13
  ORF [CTQ99397.1]
  ORF [CTQ93272.1]
  ORF [CTQ89815.1]
  ORF [CTQ92136.1]
  ORF [CTQ88527.1]
  ORF [CTQ88185.1]
  ORF [CTQ90200.1]
  ORF [CTQ97946.1]
CBM13+GH55
  ORF [CTQ97712.1]
CBM16+GH18
  ORF [CTQ92614.1]
  ORF [CTQ96201.1]
CBM32
  ORF [CTQ94843.1]
  ORF [CTQ97686.1]
  ORF [CTQ99332.1]
  ORF [CTQ97820.1]
CBM32+CBM32+GH3
  ORF [CTQ97438.1]
CBM32+CBM32+GH87
  ORF [CTQ94415.1]
CBM32+CBM35+CBM35+GH29
  ORF [CTQ90793.1]
CBM32+GH29
  ORF [CTQ95936.1]
CBM32+GH87
  ORF [CTQ88765.1]
CBM35
  ORF [CTQ90209.1]
  ORF [CTQ90560.1]
CBM35+CBM35
  FIG01133694 [CTQ97552.1]
CBM35+GH5
  ORF [CTQ95794.1]
CBM42
  ORF [CTQ96523.1]
  ORF [CTQ95003.1]
CBM48+GH13
  ORF [CTQ96816.1]
  ORF [CTQ92350.1]
  ORF [CTQ92338.1]
  ORF [CTQ96814.1]
CBM50
  ORF [CTQ90418.1]
  ORF [CTQ89586.1]
CBM57
  ORF [CTQ96350.1]
  ORF (fragment) [CTQ90503.1]
CBM67+GH78
  ORF [CTQ89149.1]
CBMnc
  ORF [CTQ88231.1]
  ORF [CTQ96146.1]
CBMnc+CBMnc
  ORF [CTQ89107.1]

Name of this entry: Kibdelosporangium sp. MJ126-NF4.